A KEGG organism pathway
Organism: Acetoanaerobium noterae (Prokaryotes > Bacteria > Clostridia > Acetoanaerobium)
Derived from the reference map by orthology, which does not show that the pathway is active here.
Only part of this genome's gene assignments is listed here.

## Reactions
- Hydrogen selenide => Selenophosphoric acid. ATP + Hydrogen selenide + H2O <=> AMP + Selenophosphoric acid + Orthophosphate (R03595, EC 2.7.9.3). Catalysed by selenide, water dikinase: selD (ANDSL2_13300).

The pathway described above: Selenocompound metabolism - Acetoanaerobium noterae
KEGG pathway anot00450
Class: Metabolism > Metabolism of other amino acids
